Organism: Paracoccus laeviglucosivorans. Proteins placed by automatic annotation (unreviewed entries).

Member: thiazole synthase (EC 2.8.1.10). Genes: thiG (SAMN06265221_1238, A0A521FHM3)
  [ThiS sulfur-carrier protein]-C-terminal-Gly-aminoethanethioate + 2-iminoacetate + 1-deoxy-D-xylulose 5-phosphate = [ThiS sulfur-carrier protein]-C-terminal Gly-Gly + 2-[(2R,5Z)-2-carboxy-4-methylthiazol-5(2H)-ylidene]ethyl phosphate + 2 H2O + H(+) [RHEA:26297]
Member: aminopyrimidine aminohydrolase (EC 3.5.99.2). Genes: SAMN06265221_104136 (A0A521CB14), SAMN06265221_12312 (A0A521FHI8)
  4-amino-5-aminomethyl-2-methylpyrimidine + H2O = 4-amino-5-hydroxymethyl-2-methylpyrimidine + NH4(+) [RHEA:31799]
  thiamine + H2O = 5-(2-hydroxyethyl)-4-methylthiazole + 4-amino-5-hydroxymethyl-2-methylpyrimidine + H(+) [RHEA:17509]
Other members. Genes: SAMN06265221_1235 (A0A521FHE6)

Pathway: thiamine diphosphate biosynthesis (cofactor biosynthesis) in Paracoccus laeviglucosivorans.
